Translation factors in Archaeoglobus fulgidus DSM 4304

Genome GCF_000008665.1 (Euryarchaeota); 13 of 21 orthologous groups present.

- SUI1, Translation initiation factor 1 (eIF-1/SUI1) (COG0023): AF_RS04635 (WP_010878414.1, 101 aa)
- Efp, Translation elongation factor P (EF-P)/translation initiation factor 5A (eIF-5A) (COG0231): AF_RS03280 (WP_010878148.1, 128 aa)
- InfA, Translation initiation factor IF-1 (COG0361): AF_RS03935 (WP_048064286.1, 97 aa)
- FusA, Translation elongation factor EF-G, a GTPase (COG0480): AF_RS09515 (WP_010879387.1, 728 aa)
- InfB, Translation initiation factor IF-2, a GTPase (COG0532): AF_RS03890 (WP_010878271.1, 595 aa)
- SUI2, Translation initiation factor 2, alpha subunit (eIF-2alpha) (COG1093): AF_RS02680 (WP_010878034.1, 267 aa)
- GCD2, Translation initiation factor 2B subunit, eIF-2B alpha/beta/delta family (COG1184): AF_RS10245 (WP_010879529.1, 313 aa)
- eRF1, Peptide chain release factor 1 (eRF1) (COG1503): AF_RS06175 (WP_010878715.1, 407 aa)
- GCD7, Translation initiation factor 2, beta subunit (eIF-2beta)/eIF-5 N-terminal domain (COG1601): AF_RS11720 (WP_048064560.1, 136 aa)
- TIF6, Translation initiation factor 6 (eIF-6) (COG1976): AF_RS10390 (WP_010879557.1, 215 aa)
- EFB1, Translation elongation factor EF-1beta (COG2092): AF_RS02915 (WP_010878078.1, 88 aa)
- TEF1, Translation elongation factor EF-1alpha (GTPase) (COG5256): AF_RS04745 (WP_010878437.1, 423 aa)
- GCD11, Translation initiation factor 2, gamma subunit (eIF-2gamma, GTPase) (COG5257): AF_RS03005 (WP_048064633.1, 407 aa)
Not found in this genome: TufA (COG0050), Pth (COG0193), PrfA (COG0216), Tsf (COG0264), InfC (COG0290), PrfB (COG1186), SelB (COG3276), PrfC (COG4108)
